# Histidine metabolism - Trichormus variabilis
KEGG pathway ava00340
Organism: Trichormus variabilis (Prokaryotes > Bacteria > Cyanobacteriota > Trichormus)
Projected from a reference pathway through KEGG orthologs, so not all of it need apply to this organism.
Class: Metabolism > Amino acid metabolism

## Histidine biosynthesis, PRPP => histidine (module M00026, partly present)
(1) 5-Phospho-alpha-D-ribose 1-diphosphate <=> 1-(5-Phospho-D-ribosyl)-ATP. 1-(5-Phospho-D-ribosyl)-ATP + Diphosphate <=> ATP + 5-Phospho-alpha-D-ribose 1-diphosphate (R01071, EC 2.4.2.17). Catalysed by ATP phosphoribosyltransferase: Ava_4346; ATP phosphoribosyltransferase regulatory subunit: Ava_0985.
(2) 1-(5-Phospho-D-ribosyl)-ATP => Phosphoribosyl-AMP. 1-(5-Phospho-D-ribosyl)-ATP + H2O <=> Phosphoribosyl-AMP + Diphosphate (R04035, EC 3.6.1.31). Catalysed by phosphoribosyl-AMP cyclohydrolase / phosphoribosyl-ATP pyrophosphohydrolase: Ava_4918.
(3) Phosphoribosyl-AMP => 5-(5-Phospho-D-ribosylaminoformimino)-1-(5-phosphoribosyl)-imidazole-4-carboxamide. Phosphoribosyl-AMP + H2O <=> 5-(5-Phospho-D-ribosylaminoformimino)-1-(5-phosphoribosyl)-imidazole-4-carboxamide (R04037, EC 3.5.4.19). Catalysed by phosphoribosyl-AMP cyclohydrolase: Ava_B0230; phosphoribosyl-AMP cyclohydrolase / phosphoribosyl-ATP pyrophosphohydrolase: Ava_4918.
(4) 5-(5-Phospho-D-ribosylaminoformimino)-1-(5-phosphoribosyl)-imidazole-4-carboxamide <=> N-(5'-Phospho-D-1'-ribulosylformimino)-5-amino-1-(5''-phospho-D-ribosyl)-4-imidazolecarboxamide (R04640, EC 5.3.1.16). Catalysed by phosphoribosylformimino-5-aminoimidazole carboxamide ribotide isomerase: Ava_3372.
(5) N-(5'-Phospho-D-1'-ribulosylformimino)-5-amino-1-(5''-phospho-D-ribosyl)-4-imidazolecarboxamide => D-erythro-1-(Imidazol-4-yl)glycerol 3-phosphate. N-(5'-Phospho-D-1'-ribulosylformimino)-5-amino-1-(5''-phospho-D-ribosyl)-4-imidazolecarboxamide + L-Glutamine <=> D-erythro-1-(Imidazol-4-yl)glycerol 3-phosphate + 1-(5'-Phosphoribosyl)-5-amino-4-imidazolecarboxamide + L-Glutamate (R04558, EC 4.3.2.10). Catalysed by imidazole glycerol-phosphate synthase subunit HisF: Ava_1007; imidazole glycerol-phosphate synthase subunit HisH: Ava_4017.
(6) D-erythro-1-(Imidazol-4-yl)glycerol 3-phosphate => 3-(Imidazol-4-yl)-2-oxopropyl phosphate. D-erythro-1-(Imidazol-4-yl)glycerol 3-phosphate <=> 3-(Imidazol-4-yl)-2-oxopropyl phosphate + H2O (R03457, EC 4.2.1.19). Catalysed by imidazoleglycerol-phosphate dehydratase: Ava_3285.
(7) 3-(Imidazol-4-yl)-2-oxopropyl phosphate <=> L-Histidinol phosphate. L-Histidinol phosphate + 2-Oxoglutarate <=> 3-(Imidazol-4-yl)-2-oxopropyl phosphate + L-Glutamate (R03243, EC 2.6.1.9). Catalysed by histidinol-phosphate aminotransferase: Ava_4334, Ava_2242.
(8) L-Histidinol phosphate => L-Histidinol. Reaction R03013. No gene is listed for this step.
(9) L-Histidinol => L-Histidinal. L-Histidinol + NAD+ <=> L-Histidinal + NADH + H+ (R03012, EC 1.1.1.23). Catalysed by histidinol dehydrogenase: Ava_4204, Ava_0855.
(10) L-Histidinal => L-Histidine. L-Histidinal + H2O + NAD+ <=> L-Histidine + NADH + H+ (R01163, EC 1.1.1.23). Catalysed by histidinol dehydrogenase: Ava_4204, Ava_0855.

## Further reactions
- L-Histidine => Hercynine. L-Histidine + 3 S-Adenosyl-L-methionine + H+ <=> Hercynine + 3 S-Adenosyl-L-homocysteine (R01169, EC 2.1.1.44). Catalysed by L-histidine Nalpha-methyltransferase: Ava_4281.
- Imidazole-4-acetaldehyde => Imidazole-4-acetate. Imidazole-4-acetaldehyde + NAD+ + H2O <=> Imidazole-4-acetate + NADH + H+ (R04065, EC 1.2.1.3). Catalysed by aldehyde dehydrogenase (NAD+): Ava_3615.
- N-Formyl-L-aspartate => L-Aspartate. N-Formyl-L-aspartate + H2O <=> Formate + L-Aspartate (R00526, EC 3.5.1.15). Catalysed by aspartoacylase: Ava_1785.
